Reactions with no subsystem in Anaerococcus hydrogenalis ACS 025 V Sch4
Subsystem of AGORA2 Anaerococcus hydrogenalis ACS 025 V Sch4, a genome-scale metabolic model of Anaerococcus hydrogenalis ACS 025 V Sch4, version 2.01. It holds 12 reactions and 17 genes.

- ADP [cytosol] + 4 H+ [extracellular space] + phosphate [cytosol] => ATP [cytosol] + H2O [cytosol] + 3 H+ [cytosol]. ATP synthase (four protons for one ATP) (EC 3.6.3.14), no gene assigned. MetaNetX MNXR81785.
- 2 H+ [cytosol] + 0.5 O2 [cytosol] + Ubiquinol-8 [cytosol] => H2O [cytosol] + 2 H+ [extracellular space] + Ubiquinone-8 [cytosol]. cytochrome oxidase bd (ubiquinol-8: 2 protons) (EC 1.10.3.14), encoded by unknown genes and (HMPREF9246_RS09360 or HMPREF9246_RS09580 or HMPREF9246_RS08015) and (HMPREF9246_RS01290 or HMPREF9246_RS08330). MetaNetX MNXR55178.
- H+ + NADH + Riboflavin => NAD+ + Reduced riboflavin in the cytosol. flavin reductase (NAD) (EC 1.5.1.36, 1.5.1.41), encoded by HMPREF9246_RS08180. MetaNetX MNXR82867.
- Reduced ferredoxin => Oxidized ferredoxin + Hydrogen in the cytosol. hydrogen:ferredoxin oxidoreductase (EC 1.12.7.2), no gene assigned.
- H+ + Menaquinone 8 + NADH => Menaquinol 8 + NAD+ in the cytosol. NADH dehydrogenase (menaquinone-8 & 0 protons) (EC 1.6.5.3), encoded by WP_004818843.1 or WP_004816154.1 or WP_004816053.1 or WP_004818934.1. MetaNetX MNXR83428.
- H+ + NADH + Ubiquinone-8 => NAD+ + Ubiquinol-8 in the cytosol. NADH dehydrogenase (ubiquinone-8 ) (EC 1.6.5.3), encoded by WP_004818934.1 or WP_004816154.1 or WP_004818843.1 or WP_004816053.1. MetaNetX MNXR83430.
- 2-Demethylmenaquinone 8 + H+ + NADH => 2-Demethylmenaquinol 8 + NAD+ in the cytosol. NADH dehydrogenase (demethylmenaquinone-8 & 0 protons) (EC 1.6.5.3), encoded by WP_004818934.1 or WP_004818843.1 or WP_004816154.1 or WP_004816053.1. MetaNetX MNXR26765.
- 2 H+ [cytosol] + Nitrate [cytosol] + Ubiquinol-8 [cytosol] => H2O [cytosol] + 2 H+ [extracellular space] + Nitrite [cytosol] + Ubiquinone-8 [cytosol]. Nitrate reductase (Ubiquinol-8) (EC 1.7.99.4), encoded by HMPREF9246_RS09290 and unknown genes. MetaNetX MNXR55771.
- 5 H+ + 3 NADH + Nitrite => 2 H2O + 3 NAD+ + Ammonium in the cytosol. nitrite Reductase (NADH) (EC 1.7.1.15), encoded by HMPREF9246_RS07265. MetaNetX MNXR83471.
- 5 H+ + 3 NADPH + Nitrite => 2 H2O + 3 NADP+ + Ammonium in the cytosol. Nitrite reductase (NADP) (EC 1.7.1.4), encoded by HMPREF9246_RS07265. MetaNetX MNXR83472.
- Glycerol 3-phosphate + Chinone <=> Dihydroxyacetone phosphate + Hydroquinone in the cytosol. sn-glycerol 3-phosphate:quinone oxidoreductase, encoded by WP_004817962.1 or HMPREF9246_RS03590 or WP_004816449.1 or WP_037376804.1 or HMPREF9246_RS06810.
- 0.0030965 10-Formyltetrahydrofolate + 0.0030965 2-Demethylmenaquinone 8 + 0.0030965 5-Methyltetrahydrofolate + 0.0030965 acyl carrier protein + 0.025011 Peptidoglycan polymer (n subunits) + 0.0030965 Adenosylcobalamin + 0.42793 L-alanine + 0.0030965 S-Adenosyl-L-methionine + 0.2467 L-arginine + 0.20083 L-asparagine + 0.20083 L-aspartate + 40.1102 ATP + 0.0030965 calcium(2+) + 0.0030965 Chloride + 0.010648 cardiolipin (tetraoctadecanoyl, n-C18:0) + 0.010648 cardiolipin (14-methyl-hexadecanoyl, anteiso-C17) + 0.010648 cardiolipin (15-methyl-hexadecanoyl, iso-C17) + 0.0030965 CoA + 0.0030965 Co2+ + 0.084104 CTP + 0.0030965 Cu2+ + 0.076147 L-cysteine + 0.022498 dATP + 0.0095503 dCTP + 0.0095503 dGTP + DNA replication + 0.022498 dTTP + 0.0030965 FAD + 0.0030965 Fe2+ + 0.0030965 Fe3+ + 0.21909 L-glutamine + 0.21909 L-glutamate + 0.50987 Glycine + 0.001806 glycerol teichoic acid (n=45), linked, unsubstituted + 0.001806 glycerol teichoic acid (n=45), linked, D-ala substituted + 0.001806 glycerol teichoic acid (n=45), linked, glucose substituted + 0.0030965 Reduced glutathione + 0.13541 GTP + 35.5403 H2O + 0.079264 L-histidine + 0.2418 L-isoleucine + 0.0030965 potassium + 0.37539 L-leucine + 0.28544 L-lysine + 0.1278 L-methionine + 0.0030965 magnesium + 0.0030965 Mn2+ + 0.0030965 Menaquinone 8 + 0.0030965 NAD+ + 0.0030965 NADP+ + 0.010648 phosphatidylethanolamine (dioctadecanoyl, n-C18:0) + 0.010648 Phosphatidylethanolamine (14-methyl-hexadecanoyl, anteiso-C17) + 0.010648 Phosphatidylethanolamine (15-methyl-hexadecanoyl, iso-C17) + 0.010648 Phosphatidylglycerol (dioctadecanoyl, n-C18:0) + 0.010648 Phosphatidylglycerol (14-methyl-hexadecanoyl, anteiso-C17) + 0.010648 Phosphatidylglycerol (15-methyl-hexadecanoyl, iso-C17) + 0.15452 L-phenylalanine + 0.0030965 Protoheme + 0.18435 L-proline + Protein biosynthesis + 0.0030965 Putrescine + 0.0030965 Pyridoxal 5-phosphate + 0.0030965 Ubiquinone-8 + 0.0030965 Riboflavin + RNA transcription + 0.17946 L-serine + 0.0030965 Siroheme + 0.0030965 sulfate + 0.0030965 Spermidine + 0.001885 minor teichoic acid (acetylgalactosamine glucose phosphate, n=30) + 0.0030965 5,6,7,8-Tetrahydrofolate + 0.0030965 Thiamine diphosphate + 0.21107 L-threonine + 0.047202 L-tryptophan + 0.12068 L-tyrosine + 0.025011 Undecaprenyl diphosphate + 0.001806 UDP-D-glucuronate + 0.090832 UTP + 0.35223 L-valine + 0.0030965 Zinc => 0.025011 Peptidoglycan polymer (n-1 subunits) + 40 ADP + 0.0030965 apoprotein + Produced biomass + 0.0030965 Cobinamide + 0.0030965 5,6-Dimethylbenzimidazole + 40 H+ + 39.9969 phosphate + 0.48461 Diphosphate in the cytosol. bio1, no gene assigned.